Organism: Pyrobaculum aerophilum str. IM2. Proteins placed by automatic annotation (unreviewed entries).

Sub-pathway: L-valine from pyruvate
Step 1 of 4: acetolactate synthase (EC 2.2.1.6). Genes: PAE3300 (Q8ZTD9)
  2 pyruvate + H(+) = (2S)-2-acetolactate + CO2 [RHEA:25249]
Step 4 of 4: branched-chain-amino-acid transaminase (EC 2.6.1.42). Genes: ilvE (PAE3297, Q8ZTE2)
  L-isoleucine + 2-oxoglutarate = (S)-3-methyl-2-oxopentanoate + L-glutamate [RHEA:24801]
  L-leucine + 2-oxoglutarate = 4-methyl-2-oxopentanoate + L-glutamate [RHEA:18321]
  L-valine + 2-oxoglutarate = 3-methyl-2-oxobutanoate + L-glutamate [RHEA:24813]

Pathway: L-valine biosynthesis (amino-acid biosynthesis) in Pyrobaculum aerophilum str. IM2.
